Pathway: Aminoacyl-tRNA biosynthesis - Rufibacter sp. DG15C
KEGG pathway rud00970
Organism: Rufibacter sp. DG15C (Prokaryotes > Bacteria > Bacteroidota > Rufibacter)
The steps and any description are KEGG's general ones. This genome's genes are matched to them by orthology.
Class: Genetic Information Processing > Translation

Reactions
L-Asparaginyl-tRNA(Asn) => L-Aspartyl-tRNA(Asn). L-Asparaginyl-tRNA(Asn) + L-Glutamate + Orthophosphate + ADP <=> L-Aspartyl-tRNA(Asn) + L-Glutamine + ATP + H2O (R04212, EC 6.3.5.6). Catalysed by aspartyl-tRNA(Asn)/glutamyl-tRNA(Gln) amidotransferase subunit A: gatA (TH61_03890); aspartyl-tRNA(Asn)/glutamyl-tRNA(Gln) amidotransferase subunit B: gatB (TH61_15075); aspartyl-tRNA(Asn)/glutamyl-tRNA(Gln) amidotransferase subunit C: TH61_01910.
Glutaminyl-tRNA => L-Glutamyl-tRNA(Gln). Glutaminyl-tRNA + L-Glutamate + Orthophosphate + ADP <=> L-Glutamyl-tRNA(Gln) + L-Glutamine + ATP + H2O (R03905, EC 6.3.5.7). Catalysed by aspartyl-tRNA(Asn)/glutamyl-tRNA(Gln) amidotransferase subunit A: gatA; aspartyl-tRNA(Asn)/glutamyl-tRNA(Gln) amidotransferase subunit B: gatB; aspartyl-tRNA(Asn)/glutamyl-tRNA(Gln) amidotransferase subunit C: TH61_01910.
L-Glutamate => L-Glutamyl-tRNA(Glu). tRNA(Glu) + L-Glutamate + ATP <=> L-Glutamyl-tRNA(Glu) + Diphosphate + AMP (R05578, EC 6.1.1.17). Catalysed by glutamyl-tRNA synthetase: TH61_06700.

Other genes on the map
TH61_01090: tRNA-Ala [K14218]
TH61_02835: tRNA-Ala [K14218]
TH61_03995: tRNA-Ala [K14218]
TH61_04050: tRNA-Ala [K14218]
TH61_02775: tRNA-Arg [K14219]
TH61_08705: tRNA-Arg [K14219]
TH61_16630: tRNA-Arg [K14219]
TH61_17565: tRNA-Arg [K14219]
TH61_08575: tRNA-Asn [K14220]
TH61_15440: tRNA-Asp [K14221]
TH61_15450: tRNA-Asp [K14221]
TH61_13895: tRNA-Cys [K14222]
TH61_02950: tRNA-Gln [K14223]
TH61_13155: tRNA-Glu [K14224]
TH61_13165: tRNA-Glu [K14224]
TH61_08910: tRNA-Gly [K14225]
TH61_09500: tRNA-Gly [K14225]
TH61_04115: tRNA-His [K14226]
TH61_01095: tRNA-Ile [K14227]
TH61_04000: tRNA-Ile [K14227]
TH61_04055: tRNA-Ile [K14227]
TH61_00135: tRNA-Leu [K14228]
TH61_01125: tRNA-Leu [K14228]
TH61_08915: tRNA-Leu [K14228]
TH61_10825: tRNA-Leu [K14228]
TH61_17115: tRNA-Leu [K14228]
TH61_00595: tRNA-Lys [K14229]
TH61_00600: tRNA-Lys [K14229]
TH61_05600: tRNA-Met [K14230]
TH61_14650: tRNA-Met [K14230]
TH61_17400: tRNA-Met [K14230]
TH61_06825: tRNA-Phe [K14231]
TH61_07060: tRNA-Pro [K14232]
TH61_16635: tRNA-Pro [K14232]
TH61_01615: tRNA-Ser [K14233]
TH61_16405: tRNA-Ser [K14233]
TH61_16640: tRNA-Ser [K14233]
TH61_09505: tRNA-Thr [K14234]
TH61_14935: tRNA-Thr [K14234]
TH61_09515: tRNA-Trp [K14235]
TH61_09495: tRNA-Tyr [K14236]
TH61_07130: tRNA-Val [K14237]
